Organism: Utricularia gibba
Source: MapMan bin assignment (PLAZA 5.0)

Genes assigned to this bin (1):
- unitig_62.g23157

MapMan bin: Enzyme classification > EC_1 oxidoreductases > EC_1.17 oxidoreductase acting on CH or CH2 group
Identifier: 50.1.16
Parent bin: Enzyme classification > EC_1 oxidoreductases
